MapMan bin: Cell wall organisation > Casparian strip formation
Species: Lotus japonicus
Database: MapMan bin assignment (PLAZA 5.0)
Identifier: 21.10
Parent bin: Cell wall organisation
Child terms with annotated genes: Cell wall organisation > Casparian strip formation > regulatory protein (MYB36) (1); Cell wall organisation > Casparian strip formation > regulatory protein (ESB1) (4); Cell wall organisation > Casparian strip formation > lignin polymerization scaffold protein (CASP) (8)

Cell wall organisation > Casparian strip formation > regulatory protein (MYB36) (1):
- Lj4g0008326

Cell wall organisation > Casparian strip formation > regulatory protein (ESB1) (4):
Lj4g0022407 Lj3g0004713 Lj4g0012153 Lj3g0019633

Cell wall organisation > Casparian strip formation > lignin polymerization scaffold protein (CASP) (8):
Lj1g0014890, Lj1g0015829, Lj2g0008772, Lj3g0015694, Lj3g0019840, Lj5g0005620, Lj5g0019772, Lj5g0026925
